Organism: Paenibacillus graminis. Proteins placed by automatic annotation (unreviewed entries).

Member: mannonate dehydratase (EC 4.2.1.8). Genes: uxuA (PGRAT_22635, A0A089NM46)
  D-mannonate = 2-dehydro-3-deoxy-D-gluconate + H2O [RHEA:20097]
Member: glucuronate isomerase (EC 5.3.1.12). Genes: uxaC (PGRAT_22625, A0A089MA45), uxaC (PGRAT_22325, A0A089MCI7)
  aldehydo-D-galacturonate = keto-D-tagaturonate [RHEA:27702]
  D-glucuronate = D-fructuronate [RHEA:13049]

Pathway: pentose and glucuronate interconversion (carbohydrate metabolism) in Paenibacillus graminis.
